Pathway: Aminoacyl-tRNA biosynthesis - Kwoniella botswanensis
KEGG pathway kbo00970
Organism: Kwoniella botswanensis (Eukaryotes > Fungi > Basidiomycetes > Tremellomycetes)
Projected from a reference pathway through KEGG orthologs, so not all of it need apply to this organism.
Only part of this genome's gene assignments is listed here.
Class: Genetic Information Processing > Translation

## Reactions
L-Asparagine => L-Asparaginyl-tRNA(Asn). ATP + L-Asparagine + tRNA(Asn) <=> AMP + Diphosphate + L-Asparaginyl-tRNA(Asn) (R03648, EC 6.1.1.22). Catalysed by asparaginyl-tRNA synthetase: L199_003898 (90014882), L199_004670 (90015654).
L-Asparaginyl-tRNA(Asn) => L-Aspartyl-tRNA(Asn). L-Asparaginyl-tRNA(Asn) + L-Glutamate + Orthophosphate + ADP <=> L-Aspartyl-tRNA(Asn) + L-Glutamine + ATP + H2O (R04212, EC 6.3.5.6). Catalysed by aspartyl-tRNA(Asn)/glutamyl-tRNA(Gln) amidotransferase subunit B: L199_006729 (90017713).
L-Glutamine => Glutaminyl-tRNA. ATP + L-Glutamine + tRNA(Gln) <=> AMP + Diphosphate + Glutaminyl-tRNA (R03652, EC 6.1.1.18). Catalysed by glutaminyl-tRNA synthetase: L199_006057 (90017041).
Glutaminyl-tRNA => L-Glutamyl-tRNA(Gln). Glutaminyl-tRNA + L-Glutamate + Orthophosphate + ADP <=> L-Glutamyl-tRNA(Gln) + L-Glutamine + ATP + H2O (R03905, EC 6.3.5.7). Catalysed by aspartyl-tRNA(Asn)/glutamyl-tRNA(Gln) amidotransferase subunit B: L199_006729.
Glycine => Glycyl-tRNA(Gly). ATP + Glycine + tRNA(Gly) <=> AMP + Diphosphate + Glycyl-tRNA(Gly) (R03654, EC 6.1.1.14). Catalysed by glycyl-tRNA synthetase: L199_001811 (90012798).
L-Isoleucine => L-Isoleucyl-tRNA(Ile). ATP + L-Isoleucine + tRNA(Ile) <=> AMP + Diphosphate + L-Isoleucyl-tRNA(Ile) (R03656, EC 6.1.1.5). Catalysed by isoleucyl-tRNA synthetase: L199_005907 (90016891).
L-Lysine => L-Lysyl-tRNA. ATP + L-Lysine + tRNA(Lys) <=> AMP + Diphosphate + L-Lysyl-tRNA (R03658, EC 6.1.1.6). Catalysed by lysyl-tRNA synthetase, class II: L199_005254 (90016238).
L-Phenylalanine => L-Phenylalanyl-tRNA(Phe). ATP + L-Phenylalanine + tRNA(Phe) <=> AMP + Diphosphate + L-Phenylalanyl-tRNA(Phe) (R03660, EC 6.1.1.20). Catalysed by phenylalanyl-tRNA synthetase alpha chain: L199_007748 (90018732); phenylalanyl-tRNA synthetase beta chain: L199_003301 (90014286).
L-Serine => L-Seryl-tRNA(Ser). ATP + L-Serine + tRNA(Ser) <=> AMP + Diphosphate + L-Seryl-tRNA(Ser) (R03662, EC 6.1.1.11). Catalysed by seryl-tRNA synthetase: L199_007116 (90018100).
L-Threonine => L-Threonyl-tRNA(Thr). ATP + L-Threonine + tRNA(Thr) <=> AMP + Diphosphate + L-Threonyl-tRNA(Thr) (R03663, EC 6.1.1.3). Catalysed by threonyl-tRNA synthetase: L199_008566 (90019550).
L-Valine => L-Valyl-tRNA(Val). ATP + L-Valine + tRNA(Val) <=> AMP + Diphosphate + L-Valyl-tRNA(Val) (R03665, EC 6.1.1.9). Catalysed by valyl-tRNA synthetase: L199_008415 (90019399).
L-Aspartate => L-Aspartyl-tRNA(Asp). tRNA(Asp) + L-Aspartate + ATP <=> L-Aspartyl-tRNA(Asp) + Diphosphate + AMP (R05577, EC 6.1.1.12). Catalysed by aspartyl-tRNA synthetase: L199_004092 (90015076).
L-Glutamate => L-Glutamyl-tRNA(Glu). tRNA(Glu) + L-Glutamate + ATP <=> L-Glutamyl-tRNA(Glu) + Diphosphate + AMP (R05578, EC 6.1.1.17). Catalysed by glutamyl-tRNA synthetase: L199_000719 (90011706), L199_001931 (90012918).
L-Serine => L-Seryl-tRNA(Sec). ATP + L-Serine + tRNA(Sec) <=> AMP + Diphosphate + L-Seryl-tRNA(Sec) (R08218, EC 6.1.1.11). Catalysed by seryl-tRNA synthetase: L199_007116.
